Propanoate degradation in Pelagomonas calceolata

Class: Organic acid metabolism. Proteins placed by automatic annotation (unreviewed entries).

Member: aconitate hydratase (EC 4.2.1.3); 2-methylisocitrate dehydratase (EC 4.2.1.99). Genes: PECAL_1P17040 (A0A8J2S4X9)
  citrate = D-threo-isocitrate [RHEA:10336]
  (2S,3R)-3-hydroxybutane-1,2,3-tricarboxylate = 2-methyl-cis-aconitate + H2O [RHEA:17941]
